Base excision repair - Qiania dongpingensis
KEGG pathway qdo03410
Organism: Qiania dongpingensis (Prokaryotes > Bacteria > Clostridia > Qiania)
Derived from the reference map by orthology, which does not show that the pathway is active here.
Class: Genetic Information Processing > Replication and repair

[Genes]
  H9Q78_09590: 8-oxoguanine DNA glycosylase [K03660; EC 3.2.2.-, 4.2.99.18]
  nth (H9Q78_03985): endonuclease III [K10773; EC 3.2.2.-, 4.2.99.18]
  nth (H9Q78_09425): endonuclease III [K10773; EC 3.2.2.-, 4.2.99.18]
  H9Q78_03615: uracil-DNA glycosylase [K03648; EC 3.2.2.27]
  mutY (H9Q78_04265): A/G-specific adenine glycosylase [K03575; EC 3.2.2.31]
  H9Q78_04005: uracil-DNA glycosylase [K21929; EC 3.2.2.27]
  xth (H9Q78_12195): exodeoxyribonuclease III [K01142; EC 3.1.11.2]
  H9Q78_10235: deoxyribonuclease IV [K01151; EC 3.1.21.2]
  polA (H9Q78_01705): DNA polymerase I [K02335; EC 2.7.7.7]
  H9Q78_07290: DHH family phosphoesterase [K07462; EC 3.1.-.-]
  ligA (H9Q78_13130): NAD-dependent DNA ligase LigA [K01972; EC 6.5.1.2]
